L-cysteine biosynthesis in Mariniflexile fucanivorans

Class: Amino-acid biosynthesis. Proteins placed by automatic annotation (unreviewed entries).

Sub-pathway: L-cysteine from L-serine
Step 2 of 2: cysteine synthase (EC 2.5.1.47). Genes: EV196_105128 (A0A4R1RHQ5)
  O-acetyl-L-serine + hydrogen sulfide = L-cysteine + acetate [RHEA:14829]
